N-acetylneuraminate degradation in Phyllobacterium trifolii

Class: Amino-sugar metabolism. Proteins placed by automatic annotation (unreviewed entries).

Sub-pathway: D-fructose 6-phosphate from N-acetylneuraminate
Step 3 of 5: N-acylglucosamine-6-phosphate 2-epimerase (EC 5.1.3.9); N-acylmannosamine kinase (EC 2.7.1.60). Genes: nanE (FHS21_002403, A0A839UCA7)
  an N-acyl-D-glucosamine 6-phosphate = an N-acyl-D-mannosamine 6-phosphate [RHEA:23932]
  an N-acyl-D-mannosamine + ATP = an N-acyl-D-mannosamine 6-phosphate + ADP + H(+) [RHEA:23832]
